Methionine biosynthesis in Niveibacterium microcysteis HC41

Genome GCF_017161445.1 (Betaproteobacteria); 8 of 10 orthologous groups present.

- ThrA, Homoserine dehydrogenase (COG0460; EC 1.1.1.3): JY500_RS12030 (WP_206252629.1, 437 aa)
  (1) L-homoserine + NAD(+) = L-aspartate 4-semialdehyde + NADH + H(+). (2) L-homoserine + NADP(+) = L-aspartate 4-semialdehyde + NADPH + H(+)
- MetC, Cystathionine gamma-synthase (COG0626; EC 2.5.1.48): JY500_RS19830 (WP_206254320.1, 408 aa)
  O-succinyl-L-homoserine + L-cysteine = L,L-cystathionine + succinate + H(+)
- MET2, Homoserine O-acetyltransferase (COG2021; EC 2.3.1.31): JY500_RS01855 (WP_206254875.1, 375 aa)
  L-homoserine + acetyl-CoA = O-acetyl-L-homoserine + CoA
- MET17, O-acetylhomoserine sulfhydrylase (COG2873; EC 2.5.1.49): JY500_RS01000 (WP_206254760.1, 415 aa), JY500_RS15470 (WP_172197536.1, 423 aa)
  O-acetyl-L-homoserine + methanethiol = L-methionine + acetate + H(+)
- MetE, Methionine synthase II (cobalamin-independent) (COG0620; EC 2.1.1.14): JY500_RS19915 (WP_206254331.1, 767 aa)
  5-methyltetrahydropteroyltri-L-glutamate + L-homocysteine = tetrahydropteroyltri-L-glutamate + L-methionine
- MetH1, Methionine synthase I (cobalamin-dependent), methyltransferase domain (COG0646; EC 2.1.1.13): JY500_RS00080 (WP_206254633.1, 1239 aa)
  (6S)-5-methyl-5,6,7,8-tetrahydrofolate + L-homocysteine = (6S)-5,6,7,8-tetrahydrofolate + L-methionine
- MetH2, Methionine synthase I, cobalamin-binding domain (COG1410; EC 2.1.1.13): JY500_RS00080 (WP_206254633.1, 1239 aa)
  (6S)-5-methyl-5,6,7,8-tetrahydrofolate + L-homocysteine = (6S)-5,6,7,8-tetrahydrofolate + L-methionine
- MetK, S-adenosylmethionine synthetase (COG0192; EC 2.5.1.6): JY500_RS19930 (WP_172202526.1, 387 aa)
  L-methionine + ATP + H2O = S-adenosyl-L-methionine + phosphate + diphosphate
Not found in this genome: MetA (COG1897), MetK2 (COG1812)
